# Protein modification > glycosylation > N-linked glycosylation > complex N-glycan maturation > class-II glucosidase II heterodimer

Organism: Miscanthus sinensis
Source: MapMan bin assignment (PLAZA 5.0)

Protein modification > glycosylation > N-linked glycosylation > complex N-glycan maturation > class-II glucosidase II heterodimer > subunit alpha (2):
- Misin01G435100
- MisinT530800

Protein modification > glycosylation > N-linked glycosylation > complex N-glycan maturation > class-II glucosidase II heterodimer > subunit beta (2):
- Misin06G111500
- Misin05G128700

Identifier: 18.1.1.6.2
Parent bin: Protein modification > glycosylation > N-linked glycosylation > complex N-glycan maturation
Child terms with annotated genes: Protein modification > glycosylation > N-linked glycosylation > complex N-glycan maturation > class-II glucosidase II heterodimer > subunit alpha (2); Protein modification > glycosylation > N-linked glycosylation > complex N-glycan maturation > class-II glucosidase II heterodimer > subunit beta (2)
